Xylan Metabolism in Agreia bicolorata VKM Ac 1804
Subsystem of EMBL GEMs Agreia bicolorata VKM Ac 1804, a genome-scale metabolic model of Agreia bicolorata VKM Ac 1804. It holds 6 reactions and 3 genes.
The model file names no subsystems; reactions are grouped by the subsystem or pathway that their identifiers have in BiGG, VMH, KEGG or MetaCyc, so a group may be only a fragment of its pathway.

1. Alpha-glucuronidase, de-branching xylan (GLCURS1)
   H2O + Xylan (4 backbone units, 1 glcur side chain) <=> D-Glucuronate + Xylotetraose  (cytosol)

2. Exo-xylosidase (XYLOS1)
   3 H2O + Xylotetraose <=> 4 D-Xylose  (cytosol)
   Genes: WP_044440502.1 or WP_044443158.1

3. Exo-xylosidase (XYLOS2)
   2 H2O + Xylotriose <=> 3 D-Xylose  (cytosol)
   Genes: WP_044440502.1 or WP_044443158.1

4. Exo-xylosidase (XYLOS3)
   H2O + Xylobiose <=> 2 D-Xylose  (cytosol)
   Genes: WP_044440502.1 or WP_044443158.1

5. Xylanase (endo-acting) (extracellular) (XYL2e)
   H2O + Xylan (12 backbone units, 3 glcur side chain) => Xylan (4 backbone units, 1 glcur side chain) + Xylan (8 backbone units, 2 glcur side chain)  (extracellular space)
   Genes: WP_084606038.1

6. Xylanase (endo-acting) (extracellular) (XYLe)
   H2O + Xylan (8 backbone units, 2 glcur side chain) => 2 Xylan (4 backbone units, 1 glcur side chain)  (extracellular space)
   Genes: WP_084606038.1

Genes: WP_084606038.1, WP_044440502.1, WP_044443158.1